Glycolysis / Gluconeogenesis in Methylocaldum szegediense O 12
Subsystem of EMBL GEMs Methylocaldum szegediense O 12, a genome-scale metabolic model of Methylocaldum szegediense O 12. It holds 18 reactions and 23 genes.
The model file names no subsystems; reactions are grouped by the subsystem or pathway that their identifiers have in BiGG, VMH, KEGG or MetaCyc, so a group may be only a fragment of its pathway.

reaction | equation | compartment | EC | gene rule | PMID
ALCD2y: Alcohol dehydrogenase (ethanol, NADP) | Ethanol + NADP+ <=> Acetaldehyde + H+ + NADPH | cytosol | 1.1.1.1, 1.1.1.184, 1.1.1.2 | WP_026611041.1 or WP_026611503.1 | -
ENO: Enolase | D-Glycerate 2-phosphate <=> H2O + Phosphoenolpyruvate | cytosol | 4.2.1.11 | WP_026609841.1 | -
PYK: Pyruvate kinase | ADP + H+ + Phosphoenolpyruvate => ATP + Pyruvate | cytosol | 2.7.1.40 | WP_026609308.1 or WP_026611771.1 | -
PPS: Phosphoenolpyruvate synthase | ATP + H2O + Pyruvate => AMP + 2 H+ + Phosphoenolpyruvate + Phosphate | cytosol | 2.7.9.2 | WP_036267861.1 | -
HEX1: Hexokinase (D-glucose:ATP) | ATP + D-Glucose => ADP + D-Glucose 6-phosphate + H+ | cytosol | 2.7.1.2 | WP_026609205.1 | -
PGI: Glucose-6-phosphate isomerase | D-Glucose 6-phosphate <=> D-Fructose 6-phosphate | cytosol | 5.3.1.9 | WP_026610920.1 | -
PFK: Phosphofructokinase | ATP + D-Fructose 6-phosphate => ADP + D-Fructose 1,6-bisphosphate + H+ | cytosol | 2.7.1.11 | WP_026611520.1 | -
FBA: Fructose-bisphosphate aldolase | D-Fructose 1,6-bisphosphate <=> Dihydroxyacetone phosphate + Glyceraldehyde 3-phosphate | cytosol | 4.1.2.13 | WP_026611932.1 | -
TPI: Triose-phosphate isomerase | Dihydroxyacetone phosphate <=> Glyceraldehyde 3-phosphate | cytosol | 5.3.1.1 | WP_084161578.1 | -
GAPD: Glyceraldehyde-3-phosphate dehydrogenase | Glyceraldehyde 3-phosphate + NAD+ + Phosphate <=> 3-Phospho-D-glyceroyl phosphate + H+ + NADH | cytosol | 1.2.1.59 | WP_026611770.1 | -
PGK: Phosphoglycerate kinase | 3-Phospho-D-glycerate + ATP <=> 3-Phospho-D-glyceroyl phosphate + ADP | cytosol | 2.7.2.3 | WP_084161578.1 or WP_084162416.1 | -
FBP: Fructose-bisphosphatase | D-Fructose 1,6-bisphosphate + H2O => D-Fructose 6-phosphate + Phosphate | cytosol | 3.1.3.11 | WP_026611772.1 | -
PGM: Phosphoglycerate mutase | D-Glycerate 2-phosphate <=> 3-Phospho-D-glycerate | cytosol | 5.4.2.12 | WP_036267636.1 or WP_051331517.1 or WP_051331521.1 | -
GLBRAN2: 1,4-alpha-glucan branching enzyme (glycogen -> bglycogen) | Glycogen => Branching glycogen | cytosol | 2.4.1.18 | WP_051332094.1 | -
GLCP2: Glycogen phosphorylase | Branching glycogen + Phosphate => D-Glucose 1-phosphate | cytosol | 2.4.1.1 | WP_026610588.1 | -
GLGC: Glucose-1-phosphate adenylyltransferase | ATP + D-Glucose 1-phosphate + H+ => ADPglucose + Diphosphate | cytosol | 2.7.7.27 | WP_026610421.1 | -
GLCS1: Glycogen synthase (ADPGlc) | ADPglucose => ADP + Glycogen + H+ | cytosol | 2.4.1.21 | WP_026610050.1 or WP_051331701.1 | -
GLCP: Glycogen phosphorylase | Glycogen + Phosphate => D-Glucose 1-phosphate | cytosol | - | WP_026610588.1 or WP_051331668.1 or WP_051332094.1 | -

Genes: WP_026611041.1, WP_026611503.1, WP_026609841.1, WP_026611932.1, WP_026611772.1, WP_026611770.1, WP_051332094.1, WP_026610588.1, WP_051331668.1, WP_026610050.1, WP_051331701.1, WP_026610421.1, WP_026609205.1, WP_026611520.1, WP_026610920.1, WP_084161578.1, WP_084162416.1, WP_036267636.1, WP_051331517.1, WP_051331521.1, WP_036267861.1, WP_026609308.1, WP_026611771.1